Folate biosynthesis in Aquihabitans G128

Genome GCF_019048865.1 (Actinomycetota); 6 of 9 orthologous groups present.

- FolE, GTP cyclohydrolase I (COG0302; EC 3.5.4.16): KSP35_RS12745 (WP_216995957.1, 197 aa)
- FolB, Dihydroneopterin aldolase (COG1539; EC 4.1.2.25): KSP35_RS12730 (WP_216995951.1, 124 aa)
- FolK, 7,8-dihydro-6-hydroxymethylpterin-pyrophosphokinase (COG0801; EC 2.7.6.3): KSP35_RS12725 (WP_216995946.1, 162 aa)
- FolP, Dihydropteroate synthase (COG0294; EC 2.5.1.15): KSP35_RS12740 (WP_254126745.1, 259 aa), KSP35_RS22710 (WP_216998038.1, 341 aa)
- FolC, Folylpolyglutamate synthase/Dihydrofolate synthase (COG0285; EC 6.3.2.12;EC 6.3.2.17): KSP35_RS08050 (WP_217000707.1, 432 aa)
- FolA, Dihydrofolate reductase (COG0262; EC 1.5.1.3): KSP35_RS01945 (WP_216998567.1, 186 aa), KSP35_RS05395 (WP_216999632.1, 189 aa), KSP35_RS14910 (WP_216996618.1, 194 aa), KSP35_RS20920 (WP_216997704.1, 189 aa), KSP35_RS21640 (WP_216997838.1, 217 aa), KSP35_RS22635 (WP_216998023.1, 193 aa), KSP35_RS25100 (WP_256444499.1, 82 aa)
Not found in this genome: FolE2 (COG1469), NIF3 (COG0327), PhoA (COG1785)
